Aromatic amino acid biosynthesis in Methylacidiphilum kamchatkense Kam1

Genome GCF_007475525.1 (Verrucomicrobiota); 17 of 23 orthologous groups present.

- AroG1, 3-deoxy-D-arabino-heptulosonate 7-phosphate (DAHP) synthase (COG0722; EC 2.5.1.54): kam1_RS06385 (WP_039720677.1, 354 aa)
- AroB, 3-dehydroquinate synthetase (COG0337; EC 4.2.3.4): kam1_RS04370 (WP_039721730.1, 361 aa)
- AroD, 3-dehydroquinate dehydratase (COG0710; EC 4.2.1.10): kam1_RS11070 (WP_276507611.1, 114 aa), kam1_RS11075 (WP_276507612.1, 136 aa)
- AroE, Shikimate 5-dehydrogenase (COG0169; EC 1.1.1.25): kam1_RS10090 (WP_235277255.1, 287 aa)
- AroK, Shikimate kinase (COG0703; EC 2.7.1.71): kam1_RS09075 (WP_039720870.1, 175 aa)
- AroA, 5-enolpyruvylshikimate-3-phosphate synthase (COG0128; EC 2.5.1.19): kam1_RS04975 (WP_039721637.1, 690 aa)
- AroC, Chorismate synthase (COG0082; EC 4.2.3.5): kam1_RS09080 (WP_039720869.1, 362 aa)
- PheA, Chorismate mutase (COG1605; EC 5.4.99.5): kam1_RS08065 (WP_143958370.1, 271 aa)
- PheA2, Prephenate dehydratase (COG0077; EC 4.2.1.51): kam1_RS04600 (WP_039721695.1, 287 aa)
- TyrA, Prephenate dehydrogenase (COG0287; EC 1.3.1.12): kam1_RS08990 (WP_039720884.1, 285 aa)
- TrpE, Anthranilate/para-aminobenzoate synthases component I (COG0147): kam1_RS09485 (WP_039721418.1, 369 aa), kam1_RS10445 (WP_244946185.1, 260 aa)
- PabA, Anthranilate/para-aminobenzoate synthase component II (glutamine amidotransferase) (COG0512): kam1_RS02565 (WP_235277084.1, 201 aa)
- TrpD, Anthranilate phosphoribosyltransferase glycosyltransferase domain (COG0547; EC 2.4.2.18): kam1_RS07505 (WP_039720513.1, 360 aa)
- TrpF, Phosphoribosylanthranilate isomerase (COG0135; EC 5.3.1.24): kam1_RS01360 (WP_039721976.1, 217 aa)
- TrpC, Indole-3-glycerol phosphate synthase (COG0134; EC 4.1.1.48): kam1_RS01355 (WP_052250534.1, 275 aa)
- TrpA, Tryptophan synthase alpha chain (COG0159; EC 4.2.1.20): kam1_RS09600 (WP_052250476.1, 270 aa)
- TrpB, Tryptophan synthase beta chain (COG0133; EC 4.2.1.20): kam1_RS01365 (WP_039721975.1, 406 aa)
Not found in this genome: AroGA (COG2876), AroG2 (COG3200), AroQ (COG0757), AroK2 (COG1685), AroH (COG4401), TrpB2 (COG1350)
